Organism: Marinobacter guineae. Proteins placed by automatic annotation (unreviewed entries).

Member: ethanolamine ammonia-lyase (EC 4.3.1.7). Genes: eutB (CLH62_09365, A0A2G1VGK1), eutC (CLH62_09360, A0A2G1VGW9)
  ethanolamine = acetaldehyde + NH4(+) [RHEA:15313]

Pathway: ethanolamine degradation (amine and polyamine degradation) in Marinobacter guineae.
